Organism: Chryseobacterium taklimakanense. Proteins placed by automatic annotation (unreviewed entries).

Sub-pathway: 1,4-dihydroxy-2-naphthoate from chorismate
Step 2 of 7: 2-succinyl-5-enolpyruvyl-6-hydroxy-3-cyclohexene-1-carboxylic-acid synthase (EC 2.2.1.9). Genes: menD (SAMEA4412677_01633, A0A239XKQ1)
  isochorismate + 2-oxoglutarate + H(+) = 5-enolpyruvoyl-6-hydroxy-2-succinyl-cyclohex-3-ene-1-carboxylate + CO2 [RHEA:25593]
Step 6 of 7: 1,4-dihydroxy-2-naphthoyl-CoA synthase (EC 4.1.3.36). Genes: menB (SAMEA4412677_00521, A0A239WQ34)
  2-succinylbenzoyl-CoA + H(+) = 1,4-dihydroxy-2-naphthoyl-CoA + H2O [RHEA:26562]

Pathway: 1,4-dihydroxy-2-naphthoate biosynthesis (quinol/quinone metabolism) in Chryseobacterium taklimakanense.
